UMP biosynthesis via de novo pathway in Leucobacter aridicollis

Class: Pyrimidine metabolism. Proteins placed by automatic annotation (unreviewed entries).

Sub-pathway: (S)-dihydroorotate from bicarbonate
Step 1 of 3: carbamoyl-phosphate synthase (glutamine-hydrolyzing) (EC 6.3.5.5); glutaminase (EC 3.5.1.2). Genes: carA (BJ960_001648, A0A852R5S1)
  hydrogencarbonate + L-glutamine + 2 ATP + H2O = carbamoyl phosphate + L-glutamate + 2 ADP + phosphate + 2 H(+) [RHEA:18633]
  L-glutamine + H2O = L-glutamate + NH4(+) [RHEA:15889]
Step 1 of 3: carbamoyl-phosphate synthase (glutamine-hydrolyzing) (EC 6.3.5.5); carbamoyl-phosphate synthase (ammonia) (EC 6.3.4.16). Genes: carB (BJ960_001647, A0A852REW5)
  hydrogencarbonate + L-glutamine + 2 ATP + H2O = carbamoyl phosphate + L-glutamate + 2 ADP + phosphate + 2 H(+) [RHEA:18633]
  hydrogencarbonate + NH4(+) + 2 ATP = carbamoyl phosphate + 2 ADP + phosphate + 2 H(+) [RHEA:18029]
Step 2 of 3: aspartate carbamoyltransferase (EC 2.1.3.2). Genes: pyrB (BJ960_001651, A0A852R7H2)
  carbamoyl phosphate + L-aspartate = N-carbamoyl-L-aspartate + phosphate + H(+) [RHEA:20013]
Step 3 of 3: dihydroorotase (EC 3.5.2.3). Genes: pyrC (BJ960_001650, A0A852R2H2)
  (S)-dihydroorotate + H2O = N-carbamoyl-L-aspartate + H(+) [RHEA:24296]

Sub-pathway: orotate from (S)-dihydroorotate (quinone route)
Step 1 of 1: dihydroorotate dehydrogenase (quinone) (EC 1.3.5.2). Genes: pyrD (BJ960_001480, A0A852R227)
  (S)-dihydroorotate + a quinone = orotate + a quinol [RHEA:30187]

Sub-pathway: UMP from orotate
Step 1 of 2: orotate phosphoribosyltransferase (EC 2.4.2.10). Genes: pyrE (BJ960_000053, A0A852R8N2)
  orotidine 5'-phosphate + diphosphate = orotate + 5-phospho-alpha-D-ribose 1-diphosphate [RHEA:10380]
Step 2 of 2: orotidine-5'-phosphate decarboxylase (EC 4.1.1.23). Genes: BJ960_001646 (A0A852QWU7)
  orotidine 5'-phosphate + H(+) = UMP + CO2 [RHEA:11596]
